Glycolysis in Paracoccus thiocyanatus

Class: Carbohydrate degradation. Proteins placed by automatic annotation (unreviewed entries).

Sub-pathway: D-glyceraldehyde 3-phosphate and glycerone phosphate from D-glucose
Step 2 of 4: glucose-6-phosphate isomerase (EC 5.3.1.9). Genes: pgi (DIE28_11855, A0A3D8PBG1)
  alpha-D-glucose 6-phosphate = beta-D-fructose 6-phosphate [RHEA:11816]
Step 4 of 4: fructose-bisphosphate aldolase (EC 4.1.2.13). Genes: DIE28_05715 (A0A3D8PF21)
  beta-D-fructose 1,6-bisphosphate = D-glyceraldehyde 3-phosphate + dihydroxyacetone phosphate [RHEA:14729]

Sub-pathway: D-glyceraldehyde 3-phosphate from glycerone phosphate
Step 1 of 1: triose-phosphate isomerase (EC 5.3.1.1). Genes: tpiA (DIE28_04220, A0A3D8PDL1)
  D-glyceraldehyde 3-phosphate = dihydroxyacetone phosphate [RHEA:18585]

Sub-pathway: pyruvate from D-glyceraldehyde 3-phosphate
Step 2 of 5: phosphoglycerate kinase (EC 2.7.2.3). Genes: pgk (DIE28_13970, A0A3D8P8K5)
  (2R)-3-phosphoglycerate + ATP = (2R)-3-phospho-glyceroyl phosphate + ADP [RHEA:14801]
Step 4 of 5: phosphopyruvate hydratase (EC 4.2.1.11). Genes: eno (DIE28_13390, A0A3D8PAL2)
  (2R)-2-phosphoglycerate = phosphoenolpyruvate + H2O [RHEA:10164]
Step 5 of 5: pyruvate kinase (EC 2.7.1.40). Genes: pyk (DIE28_00500, A0A3D8PH30)
  pyruvate + ATP = phosphoenolpyruvate + ADP + H(+) [RHEA:18157]
